Organism: Anopheles maculatus. Proteins placed by automatic annotation (unreviewed entries).

Other members. Genes: AMAM013989 (A0A182SV00)

Pathway: fatty acid metabolism (lipid metabolism) in Anopheles maculatus.
